Thiamine diphosphate biosynthesis in Stutzerimonas stutzeri ATCC 17588 = LMG 11199

Class: Cofactor biosynthesis. Proteins placed by automatic annotation (unreviewed entries).

Sub-pathway: thiamine phosphate from 4-amino-2-methyl-5-diphosphomethylpyrimidine and 4-methyl-5-(2-phosphoethyl)-thiazole
Step 1 of 1: thiamine phosphate synthase (EC 2.5.1.3). Genes: thiE (PSTAB_3710, F8H2D5)
  4-methyl-5-(2-phosphooxyethyl)-thiazole + 4-amino-2-methyl-5-(diphosphooxymethyl)pyrimidine + H(+) = thiamine phosphate + diphosphate [RHEA:22328]
  2-(2-carboxy-4-methylthiazol-5-yl)ethyl phosphate + 4-amino-2-methyl-5-(diphosphooxymethyl)pyrimidine + 2 H(+) = thiamine phosphate + CO2 + diphosphate [RHEA:47848]
  2-[(2R,5Z)-2-carboxy-4-methylthiazol-5(2H)-ylidene]ethyl phosphate + 4-amino-2-methyl-5-(diphosphooxymethyl)pyrimidine + 2 H(+) = thiamine phosphate + CO2 + diphosphate [RHEA:47844]

Sub-pathway: thiamine diphosphate from thiamine phosphate
Step 1 of 1: thiamine-phosphate kinase (EC 2.7.4.16). Genes: thiL (PSTAB_0727, F8H9Z3)
  thiamine phosphate + ATP = thiamine diphosphate + ADP [RHEA:15913]

Not placed at a step:
Member: tRNA uracil 4-sulfurtransferase (EC 2.8.1.4). Genes: thiI (PSTAB_0385, F8H701)
  [ThiI sulfur-carrier protein]-S-sulfanyl-L-cysteine + a uridine in tRNA + 2 reduced [2Fe-2S]-[ferredoxin] + ATP + H(+) = [ThiI sulfur-carrier protein]-L-cysteine + a 4-thiouridine in tRNA + 2 oxidized [2Fe-2S]-[ferredoxin] + AMP + diphosphate [RHEA:24176]
  [ThiS sulfur-carrier protein]-C-terminal Gly-Gly-AMP + S-sulfanyl-L-cysteinyl-[cysteine desulfurase] + AH2 = [ThiS sulfur-carrier protein]-C-terminal-Gly-aminoethanethioate + L-cysteinyl-[cysteine desulfurase] + A + AMP + 2 H(+) [RHEA:43340]
Member: phosphomethylpyrimidine synthase (EC 4.1.99.17). Genes: thiC (PSTAB_3772, F8H329)
  5-amino-1-(5-phospho-beta-D-ribosyl)imidazole + S-adenosyl-L-methionine = 4-amino-2-methyl-5-(phosphooxymethyl)pyrimidine + CO + 5'-deoxyadenosine + formate + L-methionine + 3 H(+) [RHEA:24840]
Member: thiazole synthase (EC 2.8.1.10). Genes: thiG (PSTAB_3939, A0A4P1SA34)
  [ThiS sulfur-carrier protein]-C-terminal-Gly-aminoethanethioate + 2-iminoacetate + 1-deoxy-D-xylulose 5-phosphate = [ThiS sulfur-carrier protein]-C-terminal Gly-Gly + 2-[(2R,5Z)-2-carboxy-4-methylthiazol-5(2H)-ylidene]ethyl phosphate + 2 H2O + H(+) [RHEA:26297]
Other members. Genes: thiO (PSTAB_0876, F8GZ85), thiD (PSTAB_3709, F8H2D4)
